Fatty acid elongation - Cavia porcellus (domestic guinea pig)
KEGG pathway cpoc00062
Organism: Cavia porcellus (domestic guinea pig) (Eukaryotes > Animals > Mammals > Rodents)
Genes are placed on KEGG's reference pathway by orthology. The organism may not use every step.
Class: Metabolism > Lipid metabolism

Fatty acid elongation in mitochondria (module M00085, complete in this genome)
1. Acyl-CoA + Acetyl-CoA => 3-Oxoacyl-CoA. Acyl-CoA + Acetyl-CoA <=> CoA + 3-Oxoacyl-CoA (R00391, EC 2.3.1.16). Catalysed by acetyl-CoA acyltransferase 2: Acaa2 (100715434); acetyl-CoA acyltransferase: Hadhb (100725220).
2. 3-Oxoacyl-CoA <=> (3S)-3-Hydroxyacyl-CoA. (3S)-3-Hydroxyacyl-CoA + NAD+ <=> 3-Oxoacyl-CoA + NADH + H+ (R01778, EC 1.1.1.211, 1.1.1.35). Catalysed by 3-hydroxyacyl-CoA dehydrogenase: Hadh (100715786); enoyl-CoA hydratase / long-chain 3-hydroxyacyl-CoA dehydrogenase: Hadha (100723555).
3. (3S)-3-Hydroxyacyl-CoA <=> trans-2,3-Dehydroacyl-CoA. (3S)-3-Hydroxyacyl-CoA <=> trans-2,3-Dehydroacyl-CoA + H2O (R02685, EC 4.2.1.17). Catalysed by enoyl-CoA hydratase: Echs1 (100728489); enoyl-CoA hydratase / long-chain 3-hydroxyacyl-CoA dehydrogenase: Hadha.
4. trans-2,3-Dehydroacyl-CoA => Acyl-CoA. Acyl-CoA + NADP+ <=> trans-2,3-Dehydroacyl-CoA + NADPH + H+ (R07162, EC 1.3.1.38). Catalysed by mitochondrial enoyl-[acyl-carrier protein] reductase / trans-2-enoyl-CoA reductase: Mecr (100715702).
5. From the substrate of step 1: Butanoyl-CoA + Acetyl-CoA => 3-Oxohexanoyl-CoA. Acetyl-CoA + Butanoyl-CoA <=> CoA + 3-Oxohexanoyl-CoA (R01177, EC 2.3.1.16). Catalysed by acetyl-CoA acyltransferase 2: Acaa2; acetyl-CoA acyltransferase: Hadhb.
6. 3-Oxohexanoyl-CoA <=> (S)-Hydroxyhexanoyl-CoA. (S)-Hydroxyhexanoyl-CoA + NAD+ <=> 3-Oxohexanoyl-CoA + NADH + H+ (R04748, EC 1.1.1.211, 1.1.1.35). Catalysed by 3-hydroxyacyl-CoA dehydrogenase: Hadh; enoyl-CoA hydratase / long-chain 3-hydroxyacyl-CoA dehydrogenase: Hadha.
7. (S)-Hydroxyhexanoyl-CoA <=> trans-Hex-2-enoyl-CoA. (S)-Hydroxyhexanoyl-CoA <=> trans-Hex-2-enoyl-CoA + H2O (R04749, EC 4.2.1.17). Catalysed by enoyl-CoA hydratase: Echs1; enoyl-CoA hydratase / long-chain 3-hydroxyacyl-CoA dehydrogenase: Hadha.
8. trans-Hex-2-enoyl-CoA => Hexanoyl-CoA. trans-Hex-2-enoyl-CoA + NADPH + H+ <=> Hexanoyl-CoA + NADP+ (R06985, EC 1.3.1.38). Catalysed by mitochondrial enoyl-[acyl-carrier protein] reductase / trans-2-enoyl-CoA reductase: Mecr.
9. Hexanoyl-CoA + Acetyl-CoA => 3-Oxooctanoyl-CoA. Hexanoyl-CoA + Acetyl-CoA <=> CoA + 3-Oxooctanoyl-CoA (R04747, EC 2.3.1.16). Catalysed by acetyl-CoA acyltransferase 2: Acaa2; acetyl-CoA acyltransferase: Hadhb.
10. 3-Oxooctanoyl-CoA <=> (S)-3-Hydroxyoctanoyl-CoA. (S)-3-Hydroxyoctanoyl-CoA + NAD+ <=> 3-Oxooctanoyl-CoA + NADH + H+ (R04745, EC 1.1.1.211, 1.1.1.35). Catalysed by 3-hydroxyacyl-CoA dehydrogenase: Hadh; enoyl-CoA hydratase / long-chain 3-hydroxyacyl-CoA dehydrogenase: Hadha.
11. (S)-3-Hydroxyoctanoyl-CoA <=> trans-Oct-2-enoyl-CoA. (S)-3-Hydroxyoctanoyl-CoA <=> trans-Oct-2-enoyl-CoA + H2O (R04746, EC 4.2.1.17). Catalysed by enoyl-CoA hydratase: Echs1; enoyl-CoA hydratase / long-chain 3-hydroxyacyl-CoA dehydrogenase: Hadha.
12. trans-Oct-2-enoyl-CoA => Octanoyl-CoA. Octanoyl-CoA + NADP+ <=> trans-Oct-2-enoyl-CoA + NADPH + H+ (R03776, EC 1.3.1.38). Catalysed by mitochondrial enoyl-[acyl-carrier protein] reductase / trans-2-enoyl-CoA reductase: Mecr.
13. Octanoyl-CoA + Acetyl-CoA => 3-Oxodecanoyl-CoA. Octanoyl-CoA + Acetyl-CoA <=> CoA + 3-Oxodecanoyl-CoA (R03778, EC 2.3.1.16). Catalysed by acetyl-CoA acyltransferase 2: Acaa2; acetyl-CoA acyltransferase: Hadhb.
14. 3-Oxodecanoyl-CoA <=> (S)-Hydroxydecanoyl-CoA. (S)-Hydroxydecanoyl-CoA + NAD+ <=> 3-Oxodecanoyl-CoA + NADH + H+ (R04743, EC 1.1.1.211, 1.1.1.35). Catalysed by 3-hydroxyacyl-CoA dehydrogenase: Hadh; enoyl-CoA hydratase / long-chain 3-hydroxyacyl-CoA dehydrogenase: Hadha.
15. (S)-Hydroxydecanoyl-CoA <=> trans-Dec-2-enoyl-CoA. (S)-Hydroxydecanoyl-CoA <=> trans-Dec-2-enoyl-CoA + H2O (R04744, EC 4.2.1.17). Catalysed by enoyl-CoA hydratase: Echs1; enoyl-CoA hydratase / long-chain 3-hydroxyacyl-CoA dehydrogenase: Hadha.
16. trans-Dec-2-enoyl-CoA => Decanoyl-CoA. Decanoyl-CoA + NADP+ <=> trans-Dec-2-enoyl-CoA + NADPH + H+ (R04753, EC 1.3.1.38). Catalysed by mitochondrial enoyl-[acyl-carrier protein] reductase / trans-2-enoyl-CoA reductase: Mecr.
17. Decanoyl-CoA + Acetyl-CoA => 3-Oxododecanoyl-CoA. Decanoyl-CoA + Acetyl-CoA <=> CoA + 3-Oxododecanoyl-CoA (R04742, EC 2.3.1.16). Catalysed by acetyl-CoA acyltransferase 2: Acaa2; acetyl-CoA acyltransferase: Hadhb.
18. 3-Oxododecanoyl-CoA <=> (S)-3-Hydroxydodecanoyl-CoA. (S)-3-Hydroxydodecanoyl-CoA + NAD+ <=> 3-Oxododecanoyl-CoA + NADH + H+ (R04741, EC 1.1.1.211, 1.1.1.35). Catalysed by 3-hydroxyacyl-CoA dehydrogenase: Hadh; enoyl-CoA hydratase / long-chain 3-hydroxyacyl-CoA dehydrogenase: Hadha.
19. (S)-3-Hydroxydodecanoyl-CoA <=> 2-trans-Dodecenoyl-CoA. (S)-3-Hydroxydodecanoyl-CoA <=> 2-trans-Dodecenoyl-CoA + H2O (R04170, EC 4.2.1.17). Catalysed by enoyl-CoA hydratase: Echs1; enoyl-CoA hydratase / long-chain 3-hydroxyacyl-CoA dehydrogenase: Hadha.
20. 2-trans-Dodecenoyl-CoA => Lauroyl-CoA. Lauroyl-CoA + NADP+ <=> 2-trans-Dodecenoyl-CoA + NADPH + H+ (R03856, EC 1.3.1.38). Catalysed by mitochondrial enoyl-[acyl-carrier protein] reductase / trans-2-enoyl-CoA reductase: Mecr.
21. Lauroyl-CoA + Acetyl-CoA => 3-Oxotetradecanoyl-CoA. Lauroyl-CoA + Acetyl-CoA <=> CoA + 3-Oxotetradecanoyl-CoA (R03858, EC 2.3.1.16). Catalysed by acetyl-CoA acyltransferase 2: Acaa2; acetyl-CoA acyltransferase: Hadhb.
22. 3-Oxotetradecanoyl-CoA <=> (S)-3-Hydroxytetradecanoyl-CoA. (S)-3-Hydroxytetradecanoyl-CoA + NAD+ <=> 3-Oxotetradecanoyl-CoA + NADH (R04739, EC 1.1.1.211, 1.1.1.35). Catalysed by 3-hydroxyacyl-CoA dehydrogenase: Hadh; enoyl-CoA hydratase / long-chain 3-hydroxyacyl-CoA dehydrogenase: Hadha.
23. (S)-3-Hydroxytetradecanoyl-CoA <=> trans-Tetradec-2-enoyl-CoA. (S)-3-Hydroxytetradecanoyl-CoA <=> trans-Tetradec-2-enoyl-CoA + H2O (R04740, EC 4.2.1.17). Catalysed by enoyl-CoA hydratase: Echs1; enoyl-CoA hydratase / long-chain 3-hydroxyacyl-CoA dehydrogenase: Hadha.
24. trans-Tetradec-2-enoyl-CoA => Tetradecanoyl-CoA. Tetradecanoyl-CoA + NADP+ <=> trans-Tetradec-2-enoyl-CoA + NADPH + H+ (R03989, EC 1.3.1.38). Catalysed by mitochondrial enoyl-[acyl-carrier protein] reductase / trans-2-enoyl-CoA reductase: Mecr.
25. Tetradecanoyl-CoA + Acetyl-CoA => 3-Oxopalmitoyl-CoA. Tetradecanoyl-CoA + Acetyl-CoA <=> CoA + 3-Oxopalmitoyl-CoA (R03991, EC 2.3.1.16). Catalysed by acetyl-CoA acyltransferase 2: Acaa2; acetyl-CoA acyltransferase: Hadhb.
26. 3-Oxopalmitoyl-CoA <=> (S)-3-Hydroxyhexadecanoyl-CoA. (S)-3-Hydroxyhexadecanoyl-CoA + NAD+ <=> 3-Oxopalmitoyl-CoA + NADH + H+ (R04737, EC 1.1.1.211, 1.1.1.35). Catalysed by 3-hydroxyacyl-CoA dehydrogenase: Hadh; enoyl-CoA hydratase / long-chain 3-hydroxyacyl-CoA dehydrogenase: Hadha.
27. (S)-3-Hydroxyhexadecanoyl-CoA <=> trans-Hexadec-2-enoyl-CoA. (S)-3-Hydroxyhexadecanoyl-CoA <=> trans-Hexadec-2-enoyl-CoA + H2O (R04738, EC 4.2.1.17). Catalysed by enoyl-CoA hydratase: Echs1; enoyl-CoA hydratase / long-chain 3-hydroxyacyl-CoA dehydrogenase: Hadha.
28. trans-Hexadec-2-enoyl-CoA => Palmitoyl-CoA. Palmitoyl-CoA + NADP+ <=> trans-Hexadec-2-enoyl-CoA + NADPH + H+ (R01278, EC 1.3.1.38). Catalysed by mitochondrial enoyl-[acyl-carrier protein] reductase / trans-2-enoyl-CoA reductase: Mecr.

Further reactions
  Palmitoyl-CoA => Hexadecanoic acid. Palmitoyl-CoA + H2O <=> CoA + Hexadecanoic acid (R01274, EC 3.1.2.2, 3.1.2.22). Catalysed by acyl-coenzyme A thioesterase 1/2/4: 100719237, 100719518, 100729928, Acot4 (100730202), 100730476; palmitoyl-protein thioesterase: Ppt2 (100713952), Ppt1 (100720295); acyl-coenzyme A thioesterase 7: Acot7 (100725212).
  Malonyl-CoA + Very-long-chain acyl-CoA => Very-long-chain 3-oxoacyl-CoA. Very-long-chain acyl-CoA + Malonyl-CoA <=> Very-long-chain 3-oxoacyl-CoA + CO2 + CoA (R10825, EC 2.3.1.199). Catalysed by elongation of very long chain fatty acids protein 6: Elovl6 (100718388); elongation of very long chain fatty acids protein 2: Elovl2 (100724371); elongation of very long chain fatty acids protein 5: Elovl5 (100727016); elongation of very long chain fatty acids protein 1: Elovl1 (100718818); elongation of very long chain fatty acids protein 3: Elovl3 (100718611); elongation of very long chain fatty acids protein 4: Elovl4 (100720101); elongation of very long chain fatty acids protein 7: Elovl7 (100735649).
  Very-long-chain 3-oxoacyl-CoA => Very-long-chain (3R)-3-hydroxyacyl-CoA. Very-long-chain (3R)-3-hydroxyacyl-CoA + NADP+ <=> Very-long-chain 3-oxoacyl-CoA + NADPH + H+ (R10826, EC 1.1.1.330). Catalysed by 17beta-estradiol 17-dehydrogenase / very-long-chain 3-oxoacyl-CoA reductase: Hsd17b12 (100730531), 101787219.
  Very-long-chain (3R)-3-hydroxyacyl-CoA => Very-long-chain trans-2,3-dehydroacyl-CoA. Very-long-chain (3R)-3-hydroxyacyl-CoA <=> Very-long-chain trans-2,3-dehydroacyl-CoA + H2O (R10827, EC 4.2.1.134). Catalysed by very-long-chain (3R)-3-hydroxyacyl-CoA dehydratase: Hacd4 (100713755), Hacd2 (100714453), Hacd3 (100714636), Hacd1 (100723879).
  Very-long-chain trans-2,3-dehydroacyl-CoA => Long-chain acyl-CoA. Very-long-chain acyl-CoA + NADP+ <=> Very-long-chain trans-2,3-dehydroacyl-CoA + NADPH + H+ (R10828, EC 1.3.1.93). Catalysed by very-long-chain enoyl-CoA reductase: Tecr (100714067).
  Long-chain acyl-CoA => Long-chain fatty acid. Long-chain acyl-CoA + H2O <=> Long-chain fatty acid + CoA (R09450, EC 3.1.2.2). Catalysed by acyl-coenzyme A thioesterase 1/2/4: 100719237, 100719518, 100729928, Acot4, 100730476; acyl-coenzyme A thioesterase THEM4: Them4 (100721204); acyl-coenzyme A thioesterase 7: Acot7; acyl-coenzyme A thioesterase THEM5: Them5 (100720929); acyl-coenzyme A thioesterase MBLAC2: Mblac2 (100724528).

Modules complete in this genome
  Fatty acid elongation in endoplasmic reticulum (M00415)
  Fatty acid elongation in mitochondria (M00085)
